D-ribose degradation in Propithecus coquereli

Class: Carbohydrate metabolism. Proteins placed by automatic annotation (unreviewed entries).

Sub-pathway: D-ribose 5-phosphate from beta-D-ribopyranose
Step 2 of 2: ribokinase (EC 2.7.1.15). Genes: RBKS (A0A2K6GX96)
  D-ribose + ATP = D-ribose 5-phosphate + ADP + H(+) [RHEA:13697]
